Protein processing in endoplasmic reticulum - Petrimonas mucosa
KEGG pathway pmuc04141
Organism: Petrimonas mucosa (Prokaryotes > Bacteria > Bacteroidota > Petrimonas)
The steps and any description are KEGG's general ones. This genome's genes are matched to them by orthology.
Class: Genetic Information Processing > Folding, sorting and degradation

The endoplasmic reticulum (ER) is a subcellular organelle where proteins are folded with the help of lumenal chaperones. Newly synthesized peptides enter the ER via the sec61 pore and are glycosylated. Correctly folded proteins are packaged into transport vesicles that shuttle them to the Golgi complex. Misfolded proteins are retained within the ER lumen in complex with molecular chaperones. Proteins that are terminally misfolded bind to BiP and are directed toward degradation through the proteasome in a process called ER-associated degradation (ERAD). Accumulation of misfolded proteins in the ER causes ER stress and activates a signaling pathway called the unfolded protein response (UPR). In certain severe situations, however, the protective mechanisms activated by the UPR are not sufficient to restore normal ER function and cells die by apoptosis.

Genes
* htpG (ING2E5A_2931): Chaperone protein HtpG [K04079]
* HSP17.8 (ING2E5A_0258): 17,8 kDa class I heat shock protein [K13993]
